# Cellular respiration > glycolysis

Organism: Tripterygium wilfordii
Source: MapMan bin assignment (PLAZA 5.0)

Cellular respiration > glycolysis > cytosolic glycolysis (33):
- TWI12G0956
- TWI12G1266
- TWI18G0453
- TWI18G1071
- TWI31G0024
- TWI31G0904
- TWI32G0500
- TWI32G0533
- TWI34G0062
- TWI34G0274
- TWI34G0352
- TWI34G1206
- TWI36G0968
- TWI36G1557
- TWI38G0113
- TWI38G0213
- TWI38G1068
- TWI39G0287
- TWI39G0583
- TWI39G1284
- TWI53G0170
- TWI53G0366
- TWI56G1001
- TWI60G1182
- TWI60G1353
- TWI74G0844
- TWI74G1105
- TWI75G0642
- TWI75G0735
- TWI75G1780
- TWI77G0149
- TWI79G0766
- TWI79G1202

Cellular respiration > glycolysis > methylglyoxal degradation (11):
TWI34G1089, TWI38G0210, TWI34G0400, TWI15G0647, TWI38G1209, TWI32G0046, TWI38G0398, TWI74G0554, TWI38G2286, TWI53G0913, TWI09G0016

Identifier: 2.1
Parent bin: Cellular respiration
Child terms with annotated genes: Cellular respiration > glycolysis > cytosolic glycolysis (33); Cellular respiration > glycolysis > methylglyoxal degradation (11)
